# Insulin resistance - Pongo abelii (Sumatran orangutan)
KEGG pathway pon04931
Organism: Pongo abelii (Sumatran orangutan) (Eukaryotes > Animals > Mammals > Primates)
Genes are placed on KEGG's reference pathway by orthology. The organism may not use every step.
Class: Human Diseases > Endocrine and metabolic disease

Interactions and regulation (reference wiring, genes placed by orthology)
  Key: -> activation, -| inhibition, => induced expression, =| repressed expression, --- binding, -+- dissociation, ..> indirect effect, -/- lost interaction, ... state change.
  PTPN1 group (PTPN1, PTPN11, PTPRF, 100938377 [PTPN11]) -| INSR
  PTPN1 group -| IRS1 (dephosphorylation)
  INSR -> IRS1 (phosphorylation)
  IRS1 -> PIK3CB group (PIK3CB, PIK3CG, PIK3CA, PIK3CD, PIK3R1, PIK3R3, PIK3R2, PIK3R5)
  PIK3CB group -> PRKCZ
  RPS6KA6 group (RPS6KA6, RPS6KA2, RPS6KA3, RPS6KA1) -> PPP1CB group (PPP1CB, PPP1CC, PPP1CA, PPP1R3A, PPP1R3D, PPP1R3E, PPP1R3B, PPP1R3C) (phosphorylation)
  PPP1CB group -> GYS1/GYS2 (dephosphorylation)
  GYS1/GYS2 -> Starch
  PRKCB -| INSR (phosphorylation)
  MTOR -> RPS6KB1/RPS6KB2/100462008 [RPS6KB] (phosphorylation)
  RPS6KB1/RPS6KB2/100462008 [RPS6KB] -| IRS1 (phosphorylation)
  GSK3B -| GYS1/GYS2 (phosphorylation)
  TRIB3 -| AKT1/AKT3/AKT2
  PRKAA2 group (PRKAA2, PRKAA1, PRKAB2, PRKAB1, PRKAG2, PRKAG3, PRKAG1) -| ACACB (phosphorylation)
  Malonyl-CoA -| CPT1B
  N-Acylsphingosine -> PRKCQ/PRKCB/PRKCD; PTPA
  PRKCQ/PRKCB/PRKCD -| IRS1 (phosphorylation)
  PTPA -| AKT1/AKT3/AKT2 (dephosphorylation)
  NR1H3/NR1H2 -> SREBF1 (indirect effect)
  SREBF1 => ACACB
  PPP1CB group -| PYGB/PYGL/PYGM (dephosphorylation, indirect effect)
  PYGB/PYGL/PYGM -> D-Glucose (indirect effect)
  D-Fructose ..> PPARGC1B
  D-Fructose -> MLX/MLXIPL/MLXIP (indirect effect)
  PPARGC1B -> SREBF1; MLX/MLXIPL/MLXIP
  MLX/MLXIPL/MLXIP => ACACB
  D-Glucose ..> PTPA
  PTPA -> MLX/MLXIPL/MLXIP (dephosphorylation)
  PPARGC1A -> PPARA
  PPARA -> TRIB3
  FOXO1 => PCK2/PCK1; G6PC1/G6PC2/G6PC3
  G6PC1/G6PC2/G6PC3 -> D-Glucose (indirect effect)
  PCK2/PCK1 -> D-Glucose (indirect effect)
  Malonyl-CoA -| CPT1A
  Diacylglycerol -> PRKCE; IKBKB
  PRKCE -> MAPK10/MAPK8/MAPK9
  PRKCE -| INSR (phosphorylation)
  INSR -> IRS2 (phosphorylation)
  IRS1 -> PIK3CB group
  IRS2 -> PIK3CB group
  MAPK10/MAPK8/MAPK9 -| IRS2 (phosphorylation)
  INSR -> OGT (phosphorylation)
  IRS1 -> PIK3CB group (phosphorylation)
  PIK3CB group -> Phosphatidylinositol-3,4,5-trisphosphate
  Phosphatidylinositol-3,4,5-trisphosphate -> PDPK1/112129400 [PDPK1]
  PDPK1/112129400 [PDPK1] -> AKT1/AKT3/AKT2 (phosphorylation)
  AKT1/AKT3/AKT2 -> NOS3 (phosphorylation)
  AKT1/AKT3/AKT2 -| GSK3B; FOXO1 (phosphorylation)
  NOS3 -> Nitric oxide
  GYS1/GYS2 glycosylates OGT
  GYS1/GYS2 -> (Gal)3 (GlcNAc)4 (Man)3
  OGT -| IRS1; PIK3CB group; PDPK1/112129400 [PDPK1]; AKT1/AKT3/AKT2 (glycosylation)
  OGT glycosylates NOS3, GSK3B, NR1H3/NR1H2 and MLX/MLXIPL/MLXIP
  PTEN -| Phosphatidylinositol-3,4,5-trisphosphate (dephosphorylation)
  OGA -| OGT (indirect effect)
  IL6 -> STAT3 (indirect effect)
  STAT3 => SOCS3
  SOCS3 -| IRS1 (indirect effect)
  Nitric oxide -| IRS1
  TNF -> TNFRSF1A
  TNFRSF1A -> MAPK10/MAPK8/MAPK9; IKBKB (indirect effect)
  IKBKB phosphorylates NFKBIA
  IKBKB -| IRS1 (phosphorylation)
  NFKBIA -+- NFKB1/RELA
  NFKB1/RELA -> NOS3 (indirect effect)
  NFKB1/RELA => IL6; TNF
  NOS3 -> Nitric oxide (indirect effect)
  MAPK10/MAPK8/MAPK9 -| IRS1 (phosphorylation)
  SOCS3 ..> SREBF1
  SOCS3 -| IRS1; IRS2
  SREBF1 -| IRS2 (indirect effect)
  IKBKB -| IRS2 (phosphorylation)
  OGT glycosylates CRTC2 and FOXO1
  CRTC2 -> CREB1 group (CREB1, CREB3L2, CREB3L1, CREB3L4, CREB3, CREB3L3, CREB5)
  CREB1 group -> PPARGC1A (indirect effect)
  PPARGC1A -> OGT

Genes
  PYGB (100173733): glycogen phosphorylase, brain form [K00688; EC 2.4.1.1]
  PYGL (100437321): glycogen phosphorylase, liver form [K00688; EC 2.4.1.1]
  PYGM (100443549): glycogen phosphorylase, muscle form isoform X1 [K00688; EC 2.4.1.1]
  GYS1 (100172871): glycogen [starch] synthase, muscle [K00693; EC 2.4.1.11]
  GYS2 (100452879): glycogen [starch] synthase, liver isoform X2 [K00693; EC 2.4.1.11]
  GFPT2 (100173251): glutamine--fructose-6-phosphate aminotransferase [isomerizing] 2 [K00820; EC 2.6.1.16]
  GFPT1 (100433102): glutamine--fructose-6-phosphate aminotransferase [isomerizing] 1 isoform X3 [K00820; EC 2.6.1.16]
  PIK3CB (100432846): phosphatidylinositol 4,5-bisphosphate 3-kinase catalytic subunit beta isoform isoform X1 [K00922; EC 2.7.1.153]
  PIK3CG (100453085): phosphatidylinositol 4,5-bisphosphate 3-kinase catalytic subunit gamma isoform [K00922; EC 2.7.1.153]
  PIK3CA (100453779): phosphatidylinositol 4,5-bisphosphate 3-kinase catalytic subunit alpha isoform [K00922; EC 2.7.1.153]
  PIK3CD (103889133): phosphatidylinositol 4,5-bisphosphate 3-kinase catalytic subunit delta isoform isoform X1 [K00922; EC 2.7.1.153]
  G6PC1 (100446540): glucose-6-phosphatase catalytic subunit 1 isoform X1 [K01084; EC 3.1.3.9]
  G6PC2 (100453765): glucose-6-phosphatase 2 isoform X1 [K01084; EC 3.1.3.9]
  G6PC3 (100458617): glucose-6-phosphatase 3 isoform X1 [K01084; EC 3.1.3.9]
  PTEN (100171828): phosphatidylinositol 3,4,5-trisphosphate 3-phosphatase and dual-specificity protein phosphatase PTEN [K01110; EC 3.1.3.16, 3.1.3.48, 3.1.3.67]
  PCK2 (100172601): phosphoenolpyruvate carboxykinase [GTP], mitochondrial [K01596; EC 4.1.1.32]
  PCK1 (100173760): phosphoenolpyruvate carboxykinase, cytosolic [GTP] [K01596; EC 4.1.1.32]
  ACACB (100448476): acetyl-CoA carboxylase 2 [K01946; EC 6.4.1.2, 6.3.4.14, 2.1.3.15]
  NFKB1 (100461595): nuclear factor NF-kappa-B p105 subunit isoform X3 [K02580]
  PIK3R1 (100173589): phosphatidylinositol 3-kinase regulatory subunit alpha [K02649]
  PIK3R3 (100174298): phosphatidylinositol 3-kinase regulatory subunit gamma [K02649]
  PIK3R2 (100437617): phosphatidylinositol 3-kinase regulatory subunit beta [K02649]
  PIK3R5 (100455593): phosphoinositide 3-kinase regulatory subunit 5 isoform X3 [K02649]
  GSK3B (100447772): glycogen synthase kinase-3 beta isoform X1 [K03083; EC 2.7.11.26]
  TNF (100447558): tumor necrosis factor [K03156]
  TNFRSF1A (100438667): tumor necrosis factor receptor superfamily member 1A [K03158]
  RPS6KA6 (100438726): ribosomal protein S6 kinase alpha-6 isoform X2 [K04373; EC 2.7.11.1]
  RPS6KA2 (100450481): ribosomal protein S6 kinase alpha-2 isoform X3 [K04373; EC 2.7.11.1]
  RPS6KA3 (100451332): ribosomal protein S6 kinase alpha-3 isoform X1 [K04373; EC 2.7.11.1]
  RPS6KA1 (100459459): ribosomal protein S6 kinase alpha-1 isoform X2 [K04373; EC 2.7.11.1]
  MAPK10 (100174482): mitogen-activated protein kinase 10 [K04440; EC 2.7.11.24]
  MAPK8 (100437424): mitogen-activated protein kinase 8 isoform X1 [K04440; EC 2.7.11.24]
  MAPK9 (100459133): mitogen-activated protein kinase 9 isoform X1 [K04440; EC 2.7.11.24]
  AKT1 (100442100): RAC-alpha serine/threonine-protein kinase isoform X2 [K04456; EC 2.7.11.1]
  AKT3 (100448114): RAC-gamma serine/threonine-protein kinase isoform X1 [K04456; EC 2.7.11.1]
  AKT2 (100454279): RAC-beta serine/threonine-protein kinase isoform X3 [K04456; EC 2.7.11.1]
  INSR (100451422): insulin receptor isoform X3 [K04527; EC 2.7.10.1]
  RPS6KB1 (100456988): ribosomal protein S6 kinase beta-1 isoform X1 [K04688; EC 2.7.11.1]
  RPS6KB2 (100459428): ribosomal protein S6 kinase beta-2 isoform X2 [K04688; EC 2.7.11.1]
  100462008: LOW QUALITY PROTEIN: ribosomal protein S6 kinase beta-1 [K04688; EC 2.7.11.1]
  STAT3 (100171541): signal transducer and activator of transcription 3 [K04692]
  SOCS3 (100446544): suppressor of cytokine signaling 3 [K04696]
  NFKBIA (100459445): NF-kappa-B inhibitor alpha [K04734]
  RELA (100456049): transcription factor p65 isoform X1 [K04735]
  IL6 (100453941): interleukin-6 isoform X2 [K05405]
  PTPRF (100442109): receptor-type tyrosine-protein phosphatase F isoform X1 [K05695; EC 3.1.3.48]
  PTPN1 (100172151): tyrosine-protein phosphatase non-receptor type 1 [K05696; EC 3.1.3.48]
  CREB1 (100294619): cyclic AMP-responsive element-binding protein 1 [K05870]
  PRKCD (100452668): protein kinase C delta type isoform X1 [K06068; EC 2.7.11.13]
  CD36 (100462480): platelet glycoprotein 4 [K06259]
  PPP1CB (100173410): serine/threonine-protein phosphatase PP1-beta catalytic subunit [K06269; EC 3.1.3.16]
  PPP1CC (100458223): serine/threonine-protein phosphatase PP1-gamma catalytic subunit [K06269; EC 3.1.3.16]
  PPP1CA (100459799): serine/threonine-protein phosphatase PP1-alpha catalytic subunit [K06269; EC 3.1.3.16]
  PDPK1 (100452403): 3-phosphoinositide-dependent protein kinase 1 isoform X1 [K06276; EC 2.7.11.1]
  112129400: LOW QUALITY PROTEIN: putative 3-phosphoinositide-dependent protein kinase 2 [K06276; EC 2.7.11.1]
  IRS2 (100452233): insulin receptor substrate 2 [K07187]
  PPP1R3A (100439360): protein phosphatase 1 regulatory subunit 3A [K07189]
  PPP1R3D (100448053): protein phosphatase 1 regulatory subunit 3D [K07189]
  PPP1R3E (100448115): protein phosphatase 1 regulatory subunit 3E [K07189]
  PPP1R3B (100452229): protein phosphatase 1 regulatory subunit 3B [K07189]
  PPP1R3C (100461397): protein phosphatase 1 regulatory subunit 3C [K07189]
  SLC2A4 (100456448): solute carrier family 2, facilitated glucose transporter member 4 isoform X4 [K07191]
  SREBF1 (100438806): sterol regulatory element-binding protein 1 isoform X2 [K07197]
  PRKAA2 (100172060): 5'-AMP-activated protein kinase catalytic subunit alpha-2 [K07198; EC 2.7.11.31]
  PRKAA1 (100174304): 5'-AMP-activated protein kinase catalytic subunit alpha-1 [K07198; EC 2.7.11.31]
  PRKAB2 (100172154): 5'-AMP-activated protein kinase subunit beta-2 [K07199]
  PRKAB1 (100173201): 5'-AMP-activated protein kinase subunit beta-1 [K07199]
  PRKAG2 (100173926): 5'-AMP-activated protein kinase subunit gamma-2 [K07200]
  PRKAG3 (100440280): 5'-AMP-activated protein kinase subunit gamma-3 [K07200]
  PRKAG1 (100442951): 5'-AMP-activated protein kinase subunit gamma-1 [K07200]
  FOXO1 (100460676): forkhead box protein O1 [K07201]
  PPARGC1A (100172312): peroxisome proliferator-activated receptor gamma coactivator 1-alpha [K07202]
  MTOR (100456786): serine/threonine-protein kinase mTOR [K07203; EC 2.7.11.1]
  IKBKB (100440586): inhibitor of nuclear factor kappa-B kinase subunit beta isoform X5 [K07209; EC 2.7.11.10]
  PTPN11 (100440983): tyrosine-protein phosphatase non-receptor type 11 isoform X1 [K07293; EC 3.1.3.48]
  100938377: tyrosine-protein phosphatase non-receptor type 11 [K07293; EC 3.1.3.48]
  PPARA (100454169): peroxisome proliferator-activated receptor alpha [K07294]
  SLC2A1 (100173447): solute carrier family 2, facilitated glucose transporter member 1 [K07299]
  SLC2A2 (100437366): solute carrier family 2, facilitated glucose transporter member 2 [K07593]
  NR1H2 (100171683): liver X receptor beta [K08535]
  NR1H3 (100453246): oxysterols receptor LXR-alpha isoform X2 [K08536]
  SLC27A4 (100171835): long-chain fatty acid transport protein 4 [K08745; EC 6.2.1.-]
  SLC27A1 (100458872): long-chain fatty acid transport protein 1 isoform X1 [K08745; EC 6.2.1.-]
  SLC27A2 (100435075): long-chain fatty acid transport protein 2 isoform X1 [K08746; EC 6.2.1.-, 6.2.1.3]
  SLC27A5 (100450572): long-chain fatty acid transport protein 5 [K08748; EC 6.2.1.7]
  SLC27A6 (100436760): long-chain fatty acid transport protein 6 [K08749]
  CPT1A (100446735): carnitine O-palmitoyltransferase 1, liver isoform [K08765; EC 2.3.1.21]
  SLC27A3 (103891335): solute carrier family 27 (fatty acid transporter), member 3 [K08772; EC 6.2.1.-]
  CREB5 (100439720): cyclic AMP-responsive element-binding protein 5 isoform X3 [K09047]
  CREB3L2 (100127093): cyclic AMP-responsive element-binding protein 3-like protein 2 [K09048]
  CREB3L1 (100432292): cyclic AMP-responsive element-binding protein 3-like protein 1 isoform X1 [K09048]
  CREB3L4 (100436186): cyclic AMP-responsive element-binding protein 3-like protein 4 isoform X1 [K09048]
  CREB3 (100438869): cyclic AMP-responsive element-binding protein 3 [K09048]
  CREB3L3 (100441756): cyclic AMP-responsive element-binding protein 3-like protein 3 isoform X1 [K09048]
  MLX (100174650): MAX-like protein X [K09113]
  MLXIPL (100438130): MAX-like protein X [K09113]
  MLXIP (100439640): MAX-like protein X [K09113]
  OGT (100174354): protein O-GlcNAc transferase [K09667; EC 2.4.1.255]
  AGT (100458106): angiotensinogen [K09821]
  NOS3 (100447953): nitric oxide synthase 3 isoform X1 [K13242; EC 1.14.13.39]
  OGA (100459796): protein O-GlcNAcase [K15719; EC 3.2.1.169, 2.3.1.48]
  IRS1 (100442255): insulin receptor substrate 1 [K16172]
  CRTC2 (100438416): CREB-regulated transcription coactivator 2 isoform X1 [K16333]
  PTPA (100171871): serine/threonine-protein phosphatase 2A activator [K17605]
  TBC1D4 (100172313): TBC1 domain family member 4 isoform X1 [K17902]
  PPARGC1B (100458162): peroxisome proliferator-activated receptor gamma coactivator 1-beta [K17962]
  PRKCE (100440778): protein kinase C epsilon type [K18050; EC 2.7.11.13]
  PRKCQ (100443896): protein kinase C theta type isoform X1 [K18052; EC 2.7.11.13]
  PRKCZ (100174126): protein kinase C zeta type [K18952; EC 2.7.11.13]
  TRIB3 (100439080): tribbles homolog 3 [K19518]
  CPT1B (100444942): carnitine O-palmitoyltransferase 1, muscle isoform isoform X1 [K19523; EC 2.3.1.21]
  PRKCB (100439900): protein kinase C beta type isoform X2 [K19662; EC 2.7.11.13]
